Organism: Evansella cellulosilytica DSM 2522, genome GCF_000177235.2 (Bacilli); 9 of 11 orthologous groups of one pathway present.

- ThiC, 4-amino-2-methyl-5-hydroxymethylpyrimidine (HMP) synthase ThiC (COG0422; EC 4.1.99.17): BCELL_RS18160 (WP_013490235.1, 597 aa)
- ThiD, Hydroxymethylpyrimidine/phosphomethylpyrimidine kinase (COG0351; EC 2.7.1.49;EC 2.7.4.7): BCELL_RS03920 (WP_013487381.1, 280 aa)
- ThiS, Sulfur carrier protein ThiS (COG2104): BCELL_RS03940 (WP_013487385.1, 66 aa)
- ThiE, Thiamine monophosphate synthase (COG0352; EC 2.5.1.3): BCELL_RS03915 (WP_013487380.1, 216 aa), BCELL_RS03935 (WP_013487384.1, 199 aa)
- ThiI, Adenylyl- and sulfurtransferase ThiI (COG0301; EC 2.8.1.4): BCELL_RS16055 (WP_013489827.1, 402 aa)
- ThiG, Thiazole synthase ThiGH, ThiG subunit (COG2022; EC 2.8.1.10): BCELL_RS03925 (WP_280966524.1, 256 aa)
- ThiH, 2-iminoacetate synthase ThiH (COG1060; EC 4.1.99.19): BCELL_RS03930 (WP_013487383.1, 367 aa), BCELL_RS15820 (WP_013489777.1, 369 aa), BCELL_RS16895 (WP_013489978.1, 364 aa)
- ThiL, Thiamine monophosphate kinase (COG0611; EC 2.7.4.16): BCELL_RS01940 (WP_013486983.1, 327 aa)
- ThiM, Hydroxyethylthiazole kinase (COG2145; EC 2.7.1.50): BCELL_RS11630 (WP_013488940.1, 269 aa)
Not found in this genome: ThiN (COG1564), ThiR (COG1992)

Pathway or system: Thiamine biosynthesis.
